# Lysosome - Plectropomus leopardus (leopard coralgrouper)
KEGG pathway plep04142
Organism: Plectropomus leopardus (leopard coralgrouper) (Eukaryotes > Animals > Fishes > other Teleostei)
Projected from a reference pathway through KEGG orthologs, so not all of it need apply to this organism.
Class: Cellular Processes > Transport and catabolism

Genes
  pikfyve (121948657): 1-phosphatidylinositol 3-phosphate 5-kinase [K00921; EC 2.7.1.150]
  lipf (121939091): gastric triacylglycerol lipase isoform X1 [K01052; EC 3.1.1.13]
  ppt1 (121957515): palmitoyl-protein thioesterase 1 [K01074; EC 3.1.2.22]
  ppt2b (121958097): lysosomal thioesterase PPT2 [K01074; EC 3.1.2.22]
  galns (121948104): N-acetylgalactosamine-6-sulfatase [K01132; EC 3.1.6.4]
  arsa (121949847): arylsulfatase A [K01134; EC 3.1.6.8]
  arsb (121959498): LOW QUALITY PROTEIN: arylsulfatase B-like [K01135; EC 3.1.6.12]
  ids (121947925): iduronate 2-sulfatase [K01136; EC 3.1.6.13]
  gnsb (121959862): N-acetylglucosamine-6-sulfatase [K01137; EC 3.1.6.14]
  gnsa (121961267): N-acetylglucosamine-6-sulfatase [K01137; EC 3.1.6.14]
  dnase2 (121945982): deoxyribonuclease II [K01158; EC 3.1.22.1]
  dnase2b (121961968): deoxyribonuclease II [K01158; EC 3.1.22.1]
  neu1 (121966101): sialidase-1-like [K01186; EC 3.2.1.18]
  gla (121948559): alpha-galactosidase [K01189; EC 3.2.1.22]
  manba (121953609): beta-mannosidase [K01192; EC 3.2.1.25]
  121938119: hyaluronidase-2-like [K01197; EC 3.2.1.35]
  hyal3 (121947267): hyaluronidase-3 [K01197; EC 3.2.1.35]
  si:dkey-72l14.3 (121947572): glyco_hydro_56 domain-containing protein [K01197; EC 3.2.1.35]
  hyal4 (121949693): hyaluronidase-4 [K01197; EC 3.2.1.35]
  hyal6 (121949695): hyaluronoglucosaminidase 6 [K01197; EC 3.2.1.35]
  121949696: hyaluronidase PH-20-like [K01197; EC 3.2.1.35]
  hyal1 (121950021): hyaluronidase-1 [K01197; EC 3.2.1.35]
  hyal2a (121958158): hyaluronidase-2 [K01197; EC 3.2.1.35]
  hyal2b (121958649): hyaluronidase-2 [K01197; EC 3.2.1.35]
  121961602: hyaluronidase PH-20-like [K01197; EC 3.2.1.35]
  gba1 (121945896): glucosylceramidase [K01201; EC 3.2.1.45]
  galcb (121954022): galactosylceramidase [K01202; EC 3.2.1.46]
  naglu (121958484): alpha-N-acetylglucosaminidase [K01205; EC 3.2.1.50]
  idua (121944645): L-iduronidase [K01217; EC 3.2.1.76]
  ctsc (121943061): LOW QUALITY PROTEIN: dipeptidyl peptidase 1 [K01275; EC 3.4.14.1]
  tpp1 (121953703): LOW QUALITY PROTEIN: tripeptidyl-peptidase 1 [K01279; EC 3.4.14.9]
  ctsba (121950719): cathepsin B [K01363; EC 3.4.22.1]
  ctsbb (121955592): cathepsin B-like [K01363; EC 3.4.22.1]
  ctsla (121944058): LOW QUALITY PROTEIN: cathepsin La [K01365; EC 3.4.22.15]
  ctsl.1 (121953491): cathepsin L.1 [K01365; EC 3.4.22.15]
  cts12 (121964108): procathepsin L [K01365; EC 3.4.22.15]
  121943753: pro-cathepsin H-like [K01366; EC 3.4.22.16]
  ctsh (121950050): pro-cathepsin H [K01366; EC 3.4.22.16]
  121945417: cathepsin S-like [K01368; EC 3.4.22.27]
  lgmn (121953178): legumain [K01369; EC 3.4.22.34]
  ctsk (121945418): cathepsin K [K01371; EC 3.4.22.38]
  ctsf (121948368): cathepsin F [K01373; EC 3.4.22.41]
  ctso (121947942): cathepsin O isoform X1 [K01374; EC 3.4.22.42]
  ctsd (121938483): cathepsin D [K01379; EC 3.4.23.5]
  napsa (121956748): napsin-A [K01379; EC 3.4.23.5]
  nots (121961372): nothepsin [K01382; EC 3.4.23.34]
  aga (121948255): N4-(beta-N-acetylglucosaminyl)-L-asparaginase [K01444; EC 3.5.1.26]
  sgsh (121941785): N-sulfoglucosamine sulfohydrolase [K01565; EC 3.10.1.1]
  atp6v1h (121951357): V-type H+-transporting ATPase subunit H [K02144]
  121952431: V-type H+-transporting ATPase subunit A [K02145; EC 7.1.2.2]
  atp6v1ab (121960857): V-type H+-transporting ATPase subunit A [K02145; EC 7.1.2.2]
  atp6v0d1 (121946611): V-type H+-transporting ATPase subunit d [K02146]
  121951884: V-type H+-transporting ATPase subunit d [K02146]
  atp6v1b2a (121954454): V-type H+-transporting ATPase subunit B [K02147]
  atp6v1b2b (121966117): V-type H+-transporting ATPase subunit B [K02147]
  121946325: V-type H+-transporting ATPase subunit C [K02148]
  atp6v1c2 (121954010): V-type H+-transporting ATPase subunit C [K02148]
  atp6v1c1b (121958262): V-type H+-transporting ATPase subunit C [K02148]
  atp6v1d (121955320): V-type H+-transporting ATPase subunit D [K02149]
  atp6v1e1a (121949979): V-type H+-transporting ATPase subunit E [K02150]
  atp6v1e1b (121961355): V-type H+-transporting ATPase subunit E [K02150]
  atp6v1f (121965335): V-type H+-transporting ATPase subunit F [K02151]
  atp6v1g1 (121964846): V-type H+-transporting ATPase subunit G [K02152]
  atp6v0e2 (121942250): V-type H+-transporting ATPase subunit e [K02153]
  atp6v0e1 (121948098): V-type H+-transporting ATPase subunit e [K02153]
  atp6v0a2b (121944266): V-type H+-transporting ATPase subunit a [K02154]
  tcirg1b (121948043): V-type H+-transporting ATPase subunit a [K02154]
  atp6v0a1a (121956172): V-type H+-transporting ATPase subunit a [K02154]
  atp6v0a1b (121958938): V-type H+-transporting ATPase subunit a [K02154]
  atp6v0a2a (121959896): V-type H+-transporting ATPase subunit a [K02154]
  atp6v0ca (121957140): V-type H+-transporting ATPase 16kDa proteolipid subunit [K02155]
  atp6v0cb (121959329): V-type H+-transporting ATPase 16kDa proteolipid subunit [K02155]
  atp6v0b (121951597): V-type H+-transporting ATPase 21kDa proteolipid subunit [K03661]
  atp6ap1b (121946672): V-type H+-transporting ATPase S1 subunit [K03662]
  lamtor3 (121954101): ragulator complex protein LAMTOR3 [K04370]
  clta (121941833): clathrin light chain A [K04644]
  cltb (121947858): clathrin light chain B [K04645]
  121942889: clathrin heavy chain [K04646]
  cltcl1 (121944159): clathrin heavy chain [K04646]
  cltca (121952457): clathrin heavy chain [K04646]
  mcoln1a (121942251): mucolipin 1 [K04992]
  mcoln1b (121957128): mucolipin 1 [K04992]
  mcoln2 (121966227): mucolipin 2 [K04993]
  mcoln3a (121951470): mucolipin 3 [K04994]
  mcoln3b (121964222): mucolipin 3 [K04994]
  clcn7 (121956569): chloride channel 7 [K05016]
  tlr3 (121942445): toll-like receptor 3 [K05401]
  tlr9 (121946727): toll-like receptor 7 [K05404]
  tlr7 (121948920): toll-like receptor 7 [K05404]
  abca2 (121944901): ATP-binding cassette sub-family A member 2 isoform X1 [K05642]
  abca5 (121958630): ATP-binding cassette sub-family A member 5 [K05648]
  abcb9 (121943984): LOW QUALITY PROTEIN: ATP-binding cassette sub-family B member 9 [K05656]
  pla2g15 (121950585): group XV phospholipase A2 [K06129; EC 3.1.1.5]
  cd63 (121946884): CD63 antigen [K06497]
  121958448: CD63 antigen [K06497]
  cd68 (121963172): CD68 antigen [K06501]
  lamp1a (121947427): lysosome-associated membrane glycoprotein 1a [K06528]
  lamp2 (121947669): lysosome-associated membrane glycoprotein 2 isoform X1 [K06528]
  lamp1b (121949022): lysosome-associated membrane glycoprotein 1b [K06528]
  cd164 (121955107): CD164 antigen [K06546]
  lamp3 (121941316): lysosomal-associated membrane protein 3 [K06562]
  igf2r (121955246): insulin-like growth factor 2 receptor [K06564]
  mtor (121946537): serine/threonine-protein kinase mTOR [K07203; EC 2.7.11.1]
  rptor (121941941): LOW QUALITY PROTEIN: regulatory-associated protein of mTOR [K07204]
  121955052: ras-related protein rab7 [K07897; EC 3.6.5.2]
  si:dkey-13a21.4 (121955485): ras-related protein rab7 [K07897; EC 3.6.5.2]
  121955965: ras-related protein rab7-like [K07897; EC 3.6.5.2]
  121939214: ADP-ribosylation factor-like protein 8A [K07955]
  arl8ba (121958279): ADP-ribosylation factor-like protein 8B-A [K07955]
  slc2a6 (121956162): solute carrier family 2, facilitated glucose transporter member 6 [K08144]
  gnptab (121961361): UDP-N-acetylglucosamine-lysosomal-enzyme [K08239; EC 2.7.8.17]
  mlst8 (121958732): target of rapamycin complex subunit lst8 [K08266]
  bloc1s4 (121957827): biogenesis of lysosome-related organelles complex 1 subunit 4 [K08366]
  stx17 (121946286): syntaxin-17 [K08491]
  snap29 (121944157): synaptosomal-associated protein 29 [K08509]
  vamp8 (121945038): vesicle-associated membrane protein 8 [K08512]
  si:ch73-234b20.5 (121959542): vesicle-associated membrane protein 8 isoform X1 [K08512]
  vamp7 (121948085): vesicle-associated membrane protein 7 [K08515]
  121948083: cathepsin Z-like [K08568; EC 3.4.18.1]
  121951695: cathepsin Z [K08568; EC 3.4.18.1]
  ctsz (121957150): cathepsin Z [K08568; EC 3.4.18.1]
  tfe3b (121955543): transcription factor E3b isoform X1 [K09105]
  121947210: microphthalmia-associated transcription factor-like isoform X1 [K09455]
  mitfa (121949457): microphthalmia-associated transcription factor-like isoform X1 [K09455]
  gnptg (121958688): N-acetylglucosamine-1-phosphate transferase, gamma subunit [K10087]
  m6pr (121945287): cation-dependent mannose-6-phosphate receptor [K10089]
  tlr8a (121948921): toll-like receptor 8 [K10170]
  hgsnat (121941895): heparan-alpha-glucosaminide N-acetyltransferase [K10532; EC 2.3.1.78]
  si:dkey-192p21.6 (121955009): heparan-alpha-glucosaminide N-acetyltransferase [K10532; EC 2.3.1.78]
  telo2 (121958396): telomere length regulation protein [K11137]
  121941772: AP-2 complex subunit alpha [K11824]
  ap2a1 (121957271): AP-2 complex subunit alpha [K11824]
  ap2b1 (121952161): AP-2 complex subunit beta-1 [K11825]
  121951307: AP-2 complex subunit mu-1 [K11826]
  ap2s1 (121943593): AP-2 complex subunit sigma-1 [K11827]
  slc17a5 (121954620): sialin [K12301]
  entpd4 (121944757): ectonucleoside triphosphate diphosphohydrolase 4 [K12305; EC 3.6.1.6]
  mfsd8l2 (121951890): major facilitator superfamily domain-containing protein 8 [K12307]
  mfsd8l1 (121962167): uncharacterized protein mfsd8l1 isoform X1 [K12307]
  mfsd8 (121962374): major facilitator superfamily domain-containing protein 8 isoform X1 [K12307]
  glb1 (121966412): beta-galactosidase [K12309; EC 3.2.1.23]
  ctbs (121938700): di-N-acetylchitobiase [K12310; EC 3.2.1.-]
  gaa2 (121942064): lysosomal alpha-glucosidase [K12316; EC 3.2.1.20]
  gaa (121957091): lysosomal alpha-glucosidase [K12316; EC 3.2.1.20]
  asah1b (121942595): acid ceramidase [K12348; EC 3.5.1.23]
  smpd1 (121952747): sphingomyelin phosphodiesterase [K12350; EC 3.1.4.12]
  cln6a (121946754): ceroid-lipofuscinosis neuronal protein 6 [K12359]
  cln8 (121954067): ceroid-lipofuscinosis neuronal protein 8 [K12360]
  hexa (121950733): beta-hexosaminidase subunit alpha [K12373; EC 3.2.1.52]
  hexb (121960163): LOW QUALITY PROTEIN: beta-hexosaminidase subunit beta [K12373; EC 3.2.1.52]
  sftpbb (121944385): saposin [K12382]
  psap (121954246): saposin [K12382]
  gm2a (121939240): ganglioside GM2 activator [K12383]
  scarb2a (121944034): lysosome membrane protein 2 [K12384]
  scarb2c (121959810): lysosome membrane protein 2 [K12384]
  121959941: lysosome membrane protein 2 [K12384]
  npc1 (121951346): NPC intracellular cholesterol transporter 1 [K12385]
  ctns (121962125): cystinosin [K12386]
  121946332: lysosomal-associated transmembrane protein [K12387]
  laptm4a (121955378): lysosomal-associated transmembrane protein [K12387]
  laptm4b (121958209): lysosomal-associated transmembrane protein [K12387]
  121959136: sortilin-like [K12388]
  121963885: sortilin-like [K12388]
  cln3 (121956461): battenin [K12389]
  121963312: ceroid-lipofuscinosis neuronal protein 5-like [K12390]
  ap1g1 (121946123): AP-1 complex subunit gamma-1 [K12391]
  ap1g2 (121951115): AP-1 complex subunit gamma-1 [K12391]
  ap1b1 (121944122): AP-1 complex subunit beta-1 [K12392]
  ap1m3 (121940942): AP-1 complex subunit mu [K12393]
  ap1m1 (121951537): AP-1 complex subunit mu [K12393]
  ap1m2 (121966332): AP-1 complex subunit mu [K12393]
  ap1s3a (121943051): AP-1 complex subunit sigma-3 [K12395]
  ap3d1 (121937937): AP-3 complex subunit delta [K12396]
  ap3b2 (121950643): AP-3 complex subunit beta [K12397]
  ap3b1a (121959630): AP-3 complex subunit beta [K12397]
  ap3m2 (121944832): AP-3 complex subunit mu [K12398]
  ap3m1 (121954481): AP-3 complex subunit mu [K12398]
  ap3s2 (121942913): AP-3 complex subunit sigma [K12399]
  ap3s1 (121944424): AP-3 complex subunit sigma [K12399]
  ap4e1 (121949864): AP-4 complex subunit epsilon-1 [K12400]
  ap4b1 (121946528): AP-4 complex subunit beta-1 [K12401]
  ap4s1 (121939237): AP-4 complex subunit sigma-1 [K12403]
  ctsa (121940545): lysosomal protective protein-like [K13289; EC 3.4.16.5]
  si:ch211-122f10.4 (121957060): cathepsin A-like [K13289; EC 3.4.16.5]
  121953542: NPC intracellular cholesterol transporter 2-like [K13443]
  sumf1 (121951491): formylglycine-generating enzyme [K13444; EC 1.8.3.7]
  tpcn2 (121943270): two pore calcium channel protein 2 [K14077]
  slc36a1 (121947719): LOW QUALITY PROTEIN: proton-coupled amino acid transporter 1 [K14209]
  acp5a (121942691): tartrate-resistant acid phosphatase type 5 [K14379; EC 3.1.3.2]
  acp2 (121962943): lysosomal acid phosphatase [K14410; EC 3.1.3.2]
  slc15a4 (121944182): solute carrier family 15 member 4 [K14638]
  slc38a9 (121959553): sodium-coupled neutral amino acid transporter 9 [K14995]
  121954632: equilibrative nucleoside transporter 1-like [K15014]
  slc29a3 (121954794): equilibrative nucleoside transporter 3 [K15014]
  121961995: equilibrative nucleoside transporter 2 [K15014]
  tfeb (121953710): LOW QUALITY PROTEIN: transcription factor EB [K15590]
  akt1s1 (121957065): uncharacterized protein akt1s1 [K16184]
  rraga (121952949): ras-related GTP-binding protein A [K16185]
  rragca (121945141): ras-related GTP binding Ca [K16186]
  rragd (121953905): ras-related GTP-binding protein D [K16186]
  rragcb (121958049): ras-related GTP binding Cb [K16186]
  lamtor5 (121947481): ragulator complex protein LAMTOR5 [K16344]
  bloc1s2 (121937652): biogenesis of lysosome-related organelles complex 1 subunit 2 [K16750]
  tpcn1 (121944021): two pore calcium channel protein 1 [K16896]
  vps26b (121943628): vacuolar protein sorting-associated protein 26A/B [K18466]
  vps26bl (121952353): vacuolar protein sorting-associated protein 26A/B [K18466]
  vps26a (121953187): vacuolar protein sorting-associated protein 26A/B [K18466]
  vps29 (121953904): vacuolar protein sorting-associated protein 29 [K18467]
  vps35 (121945848): vacuolar protein sorting-associated protein 35 [K18468]
  ap5b1 (121961345): AP-5 complex subunit beta-1 [K19022]
  ap5s1 (121953299): AP-5 complex subunit sigma-1 [K19024]
  ap5z1 (121956478): AP-5 complex subunit zeta-1 [K19025]
  zfyve26 (121953458): zinc finger FYVE domain-containing protein 26 [K19027]
  si:dkeyp-75b4.8 (121941494): lipopolysaccharide-induced tumor necrosis factor-alpha factor [K19363]
  vps13a (121945050): vacuolar protein sorting-associated protein 13A/C [K19525]
  snapin (121957652): SNARE-associated protein Snapin [K20002]
  vps11 (121952876): vacuolar protein sorting-associated protein 11 homolog [K20179]
  vps16 (121963047): LOW QUALITY PROTEIN: vacuolar protein sorting-associated protein 16 homolog [K20180]
  vps18 (121955639): vacuolar protein sorting-associated protein 18 homolog [K20181]
  vps33a (121944920): vacuolar protein sorting-associated protein 33A [K20182]
  vps39 (121953600): vam6/Vps39-like protein isoform X1 [K20183]
  vps41 (121960859): vacuolar protein sorting-associated protein 41 homolog isoform X1 [K20184]
  bloc1s1 (121950778): biogenesis of lysosome-related organelles complex 1 subunit 1 [K20185]
  bloc1s5 (121960570): biogenesis of lysosome-related organelles complex 1 subunit 5 [K20187]
  bloc1s6 (121947072): biogenesis of lysosome-related organelles complex 1 subunit 6 [K20188]
  121945342: dysbindin [K20189]
  dtnbp1b (121957805): dysbindin [K20189]
  lamtor1 (121943774): ragulator complex protein LAMTOR1 [K20397]
  121938081: ragulator complex protein LAMTOR2 [K20398]
  lamtor2 (121945786): ragulator complex protein LAMTOR2 [K20398]
  lamtor4 (121940442): ragulator complex protein LAMTOR4 [K20399]
  deptor (121946248): DEP domain-containing mTOR-interacting protein isoform X1 [K20402]
  si:dkeyp-97e7.9 (121955443): DEP domain-containing mTOR-interacting protein [K20402]
  tti1 (121947060): TELO2-interacting protein 1 [K20403]
  osbpl3b (121945172): oxysterol-binding protein-related protein 3/6/7 [K20463]
  osbpl6 (121948926): oxysterol-binding protein-related protein 3/6/7 [K20463]
  121956458: oxysterol-binding protein-related protein 3/6/7 [K20463]
  121957535: oxysterol-binding protein-related protein 3/6/7 [K20463]
  osbpl7 (121958833): oxysterol-binding protein-related protein 3/6/7 [K20463]
  osbpl5 (121949774): oxysterol-binding protein-related protein 5 isoform X1 [K20464]
  kxd1 (121950305): KxDL motif-containing protein 1 [K20818]
  borcs5 (121950767): BLOC-1 related complex subunit 5 [K20819]
  borcs6 (121947458): BLOC-1 related complex subunit 6 [K20820]
  borcs7 (121954367): BLOC-1 related complex subunit 7 [K20821]
  borcs8 (121939290): BLOC-1 related complex subunit 8 [K20822]
  slc11a2 (121953415): natural resistance-associated macrophage protein 2-like isoform X1 [K21398]
  121965260: natural resistance-associated macrophage protein 2-like [K21398]
  fig4a (121955412): polyphosphoinositide phosphatase [K22913; EC 3.1.3.-]
  plekhm1 (121958683): pleckstrin homology domain-containing family M member 1 isoform X1 [K23282]
  ostm1 (121955972): osteopetrosis-associated transmembrane protein 1 (chloride channel 7 beta subunit) [K23863]
  dmxl1 (121944183): rabconnectin-3a [K24155]
  dmxl2 (121947199): rabconnectin-3a [K24155]
  rogdi (121956677): protein rogdi [K24628]
  wdr7 (121960147): rabconnectin-3b [K24738]
  tmem175 (121944504): endosomal\/lysosomal potassium channel TMEM175 [K24915]
  si:ch211-15d5.11 (121953314): nuclear receptor coactivator 7 [K25442]
  ncoa7b (121955802): nuclear receptor coactivator 7 [K25442]
  lyset (121955660): lysosomal enzyme trafficking factor [K26747]
  gpr155a (121948692): integral membrane protein GPR155 [K28455]
